superpathway of scopolin and esculin biosynthesis

Organism: Zea mays Il14H
Source: MaizeGDB_E2P2_Il14H E2P2 pathway table (computationally predicted pathway/genome database)
The source copy stores no step order; order and directions below are inferred from shared metabolites.

Identifier: PWY-7186
Synonyms: post-harvest physiological deterioration hydroxycoumarin and hydrocycoumarin glucoside biosynthesis; PPD hydroxycoumarin and hydrocycoumarin glucoside biosynthesis
Pathway class: Coumarins Biosynthesis

Summary (from the reference record of this pathway):
General Background In cassava, rapid post-harvest physiological deterioration (PPD) causes significant losses for farmers each year. Cassava is an important staple food crop in developing countries and serves as the second highest source of calories in sub-Saharan Africa. Unfortunately, around a quarter of the annual cassava crop can be lost due to PPD in Africa [PMID 21526968]. Therefore, efforts are underway to characterize the biochemical pathways that contribute to PPD. The formation of scopolin,scopoletin, esculin, and esculetin begins in cassava plants shortly after they are cut and there is strong evidence that scopoletin contributes to the deterioration of cassava tubers. Scopoletin (7-hydroxy-6-methoxy coumarin) is a hydroxycoumarin. It is found in a number of plant species including Arabidopsis, cassava, sweet potato, sunflower, cotton and tobacco [PMID 19004461, 18547395]. Scopoletin is thought to be involved in plant defense responses. In tobacco, accumulation of scopoletin was shown to strongly correlate with tobacco mosaic virus-induced localized acquired resistance [PMID 12060240]. Scopoletin appears to have many pharmacological effects as well, such as antidepressant [PMID 20599906], anti-arthritic [PMID 21078410],and anti-gastro-esophageal inflammatory [PMID 21163341]. It may also help to ameliorate insulin resistance [PMID 20886413] treat of hypertriglyceridemia [PMID 17786283]. In addition, it was also shown to have antitermite activity [PMID 20563628]. About This Pathway Despite the importance of this pathway for plant and human health, many details on the reactions and enzymes involved in scopolin and scopoletin biosynythesis remain unclear, and may differ between different species. The first reaction, presumably catalyzed by a phenylalanine ammonia lyase in cassava, is likely found in all species. However, the downstream reactions including hydroxylations, isomerizations, etc., are generally less-well characterized and likely less conserved. For instance, genetic and biochemical evidence in Arabidopsis support the conclusion that in this species scopoletin is derived from feruloyl-CoA, not ferulate [PMID 18547395], as shown in the scopoletin biosynthesis parthway. However, experiments carried out using isotopically labeled substrates did not reveal a CoA dependence for scopolin biosynthesis in cassava as depicted in this pathway [PMID 19004461]. At least three different biosynthetic routes for scopolin have been suggested [PMID 19004461] however, isotopic feeding experiments reveal that the dominant pathway for scopolin biosynthesis proceeds through ferulate. In contrast, esculetin and esculin are primarily made via 2'4'-dihydroxycinnamate. Only a small amount of esculetin is methylated to form scopoletin in Manihot esculenta [PMID 19004461].

Reactions in order:
1. UDP-α-D-glucose + scopoletin => H+ + scopolin + UDP (EC 2.4.1.128; SCOPOLETIN-GLUCOSYLTRANSFERASE-RXN)
   enzyme: scopoletin glucosyltransferase, encoded by Zm00028ab057610, Zm00028ab163450, Zm00028ab299780, Zm00028ab410650
2. S-adenosyl-L-methionine + trans-caffeate => H+ + ferulate + S-adenosyl-L-homocysteine (EC 2.1.1.68; RXN-1104)
   enzyme: caffeate O-methyltransferase, encoded by Zm00028ab177670

Genes (5): Zm00028ab057610, Zm00028ab163450, Zm00028ab299780, Zm00028ab410650, Zm00028ab177670
